One subsystem of 2662455.3 (emmamglass/ProbioticsAndWomensHealth), a genome-scale metabolic model of Paraclostridium dentum: 4 reactions and 6 genes.
The model file names no subsystems; reactions are grouped by the subsystem or pathway that their identifiers have in BiGG, VMH, KEGG or MetaCyc, so a group may be only a fragment of its pathway.
Identifiers like rca:Rcas_2692 are KEGG genes, often of other species, which seem to stand in for this genome's matching genes.

1. Ribulose Phosphate 3 Epimerase, EC 5.-.-.-, 5.1.3.1, 5.1.3.22
   L-ribulose-5-phosphate ⇌ L-Xylulose 5-phosphate  (cytosol)
   Genes: rca:Rcas_2692 or bvo:Pan97_13380

2. GALU, EC 2.7.7.9
   UTP + Glucose-1-phosphate ⇌ PPi + UDP-glucose  (cytosol)
   Genes: psor:RSJ16_13635 or psor:RSJ16_15330

3. 2,5-dioxopentanoate:NADP+ 5-oxidoreductase, EC 1.2.1.26, 1.2.1.3
   2,5-Dioxopentanoate + H2O + NADP ⇌ NADPH + 2-Oxoglutarate + 2 H+  (cytosol)
   Genes: psor:RSJ16_04475

4. D-Altronate:NAD+ 3-oxidoreductase, EC 1.1.1.58
   D-Altronate + NAD ⇌ D-Tagaturonate + NADH + H+  (cytosol)
   Genes: sbu:SpiBuddy_3010

Genes: rca:Rcas_2692, bvo:Pan97_13380, psor:RSJ16_13635, psor:RSJ16_15330, psor:RSJ16_04475, sbu:SpiBuddy_3010

Subsystem: Pentose and glucuronate interconversions